Isoprenoid biosynthesis in Ornithobacterium rhinotracheale DSM 15997

Genome GCF_000265465.1 (Bacteroidota); 6 of 18 orthologous groups present.

- GpsA, Glycerol-3-phosphate dehydrogenase (COG0240; EC 1.1.1.94): ORNRH_RS08315 (WP_014791411.1, 334 aa)
- HMG1, Hydroxymethylglutaryl-CoA reductase (COG1257; EC 1.1.1.34): ORNRH_RS04045 (WP_014790635.1, 438 aa)
- ERG12, Mevalonate kinase (COG1577; EC 2.7.1.36): ORNRH_RS04990 (WP_014790819.1, 303 aa), ORNRH_RS09130 (WP_014791565.1, 306 aa)
- MVD1, Mevalonate pyrophosphate decarboxylase (COG3407; EC 4.1.1.33): ORNRH_RS03390 (WP_014790508.1, 355 aa)
- Idi, Isopentenyldiphosphate isomerase (COG1443; EC 5.3.3.2): ORNRH_RS11305 (WP_014791973.1, 176 aa)
- IspA, Geranylgeranyl pyrophosphate synthase (COG0142; EC 2.5.1.10): ORNRH_RS00785 (WP_014790012.1, 325 aa), ORNRH_RS04115 (WP_014790649.1, 323 aa)
Not found in this genome: GlpA (COG0578), DAK1 (COG2376), GldA (COG0371), PksG (COG3425), ERG8 (COG3890), LldD (COG1304), Dxr (COG0743), IspD (COG1211), IspE (COG1947), IspF (COG0245), IspG (COG0821), IspH (COG0761)
